One subsystem of EMBL GEMs Rubritalea marina DSM 17716, a genome-scale metabolic model of Rubritalea marina DSM 17716: 8 reactions and 3 genes.
The model file names no subsystems; reactions are grouped by the subsystem or pathway that their identifiers have in BiGG, VMH, KEGG or MetaCyc, so a group may be only a fragment of its pathway.

1. 4 hydroxyphenylacetate 3 monooxygenase FADH2, EC 1.14.14.9
   FADH2 + O2 + 4-Hydroxyphenylacetate → FAD + H2O + 3-4-Dihydroxyphenylacetate  (cytosol)
   Genes: WP_018969942.1

2. 3 4 dihydroxyphenylacetate 2 3 dioxygenase, EC 1.13.11.15
   O2 + 3-4-Dihydroxyphenylacetate → H+ + 2-Hydroxy-5-carboxymethylmuconate-Semialdehyde  (cytosol)

3. 4 carboxy 2 hydroxymuconate 6 semialdehyde dehydrogenase, EC 1.2.1.60
   H2O + NAD+ + 2-Hydroxy-5-carboxymethylmuconate-Semialdehyde → 2 H+ + NADH + 5-Carboxymethyl-2-hydroxymuconate  (cytosol)

4. 5 carboxymethyl 2 hydroxymuconate delta isomerase, EC 5.3.3.10
   5-Carboxymethyl-2-hydroxymuconate → 5-Carboxy-2-oxohept-3-enedioate  (cytosol)
   Genes: WP_018968817.1

5. 5 carboxy 2 oxohept 3 enedioate decarboxylation
   H+ + 5-Carboxy-2-oxohept-3-enedioate → CO2 + 2-Hydroxyhepta-2-4-dienedioate  (cytosol)
   Genes: WP_018969689.1

6. 2hh24dd hydratase
   H2O + 2-Hydroxyhepta-2-4-dienedioate → 4-Hydroxy-2-ketopimelate  (cytosol)

7. 4h2kpi Lyase, EC 4.1.2.52
   4-Hydroxy-2-ketopimelate → Pyruvate + Succinic semialdehyde  (cytosol)

8. 4 hydroxyphenylacetate 3 monooxygenase nadh, EC 1.14.14.9
   H+ + NADH + O2 + 4-Hydroxyphenylacetate → H2O + NAD+ + 3-4-Dihydroxyphenylacetate  (cytosol)
   Genes: WP_018969942.1

Genes: WP_018969942.1, WP_018968817.1, WP_018969689.1

Subsystem: 4 hydroxyphenylacetate catabolism